# Phytohormone action > salicylic acid > conjugation and degradation

Organism: Lolium perenne
Source: MapMan bin assignment (PLAZA 5.0)

Phytohormone action > salicylic acid > conjugation and degradation > salicylic acid 3-hydroxylase (DLO) (1):
- V3.Lp_chr2_0G19788

Identifier: 11.8.3
Parent bin: Phytohormone action > salicylic acid
Child terms with annotated genes: Phytohormone action > salicylic acid > conjugation and degradation > salicylic acid 3-hydroxylase (DLO) (1)
